Organism: Kribbella italica. Proteins placed by automatic annotation (unreviewed entries).

Member: anhydro-N-acetylmuramic acid kinase (EC 2.7.1.170). Genes: anmK (HDA39_005698, A0A7W9MWL5)
  1,6-anhydro-N-acetyl-beta-muramate + ATP + H2O = N-acetyl-D-muramate 6-phosphate + ADP + H(+) [RHEA:24952]

Pathway: peptidoglycan recycling (cell wall biogenesis) in Kribbella italica.
